Organism: Pacificibacter maritimus. Proteins placed by automatic annotation (unreviewed entries).

Sub-pathway: L-leucine from 3-methyl-2-oxobutanoate
Step 1 of 4: 2-isopropylmalate synthase (EC 2.3.3.13). Genes: leuA (EDD53_1857, A0A3N4UCA1)
  3-methyl-2-oxobutanoate + acetyl-CoA + H2O = (2S)-2-isopropylmalate + CoA + H(+) [RHEA:21524]
Step 2 of 4: 3-isopropylmalate dehydratase (EC 4.2.1.33). Genes: leuD (EDD53_2713, A0A3N4TX69), leuC (EDD53_2712, A0A3N4U489)
  (2R,3S)-3-isopropylmalate = (2S)-2-isopropylmalate [RHEA:32287]
Step 3 of 4: 3-isopropylmalate dehydrogenase (EC 1.1.1.85). Genes: leuB (EDD53_2717, A0A3N4UMM8)
  (2R,3S)-3-isopropylmalate + NAD(+) = 4-methyl-2-oxopentanoate + CO2 + NADH [RHEA:32271]
Step 4 of 4: branched-chain-amino-acid transaminase (EC 2.6.1.42). Genes: ilvE (EDD53_2528, A0A3N4UI02)
  L-isoleucine + 2-oxoglutarate = (S)-3-methyl-2-oxopentanoate + L-glutamate [RHEA:24801]
  L-valine + 2-oxoglutarate = 3-methyl-2-oxobutanoate + L-glutamate [RHEA:24813]
  L-leucine + 2-oxoglutarate = 4-methyl-2-oxopentanoate + L-glutamate [RHEA:18321]

Pathway: L-leucine biosynthesis (amino-acid biosynthesis) in Pacificibacter maritimus.
